folate polyglutamylation

Organism: Zea mays Oh43
Source: MaizeGDB_E2P2_Oh43 E2P2 pathway table (computationally predicted pathway/genome database)

Reactions in order:
1. a tetrahydrofolate + ATP + formate <=> an N10-formyltetrahydrofolate + ADP + phosphate (EC 6.3.4.3; FORMATETHFLIG-RXN)
   enzyme: formate--tetrahydrofolate ligase, encoded by Zm00039ab321220
2. an N10-formyltetrahydrofolate + L-glutamate + ATP => an N10-formyltetrahydrofolate + ADP + phosphate (EC 6.3.2.17; FORMYLTHFGLUSYNTH-RXN)
   no enzyme is linked to this step in the database
3. L-serine + a tetrahydrofolate <=> glycine + a 5,10-methylenetetrahydrofolate + H2O (EC 2.1.2.1; GLYOHMETRANS-RXN)
   enzyme: glycine hydroxymethyltransferase, encoded by Zm00039ab030850, Zm00039ab038750, Zm00039ab057050, Zm00039ab147650, Zm00039ab172150, Zm00039ab324780, Zm00039ab352580, Zm00039ab374400
4. a 5,10-methylenetetrahydrofolate + L-glutamate + ATP => a 5,10-methylenetetrahydrofolate + ADP + phosphate (EC 6.3.2.17; RXN0-2921)
   no enzyme is linked to this step in the database
5. a tetrahydrofolate + L-glutamate + ATP => a tetrahydrofolate + ADP + phosphate (EC 6.3.2.17; FOLYLPOLYGLUTAMATESYNTH-RXN)
   enzyme: tetrahydrofolate synthase, encoded by Zm00039ab045080, Zm00039ab412380

Genes (11): Zm00039ab321220, Zm00039ab030850, Zm00039ab038750, Zm00039ab057050, Zm00039ab147650, Zm00039ab172150, Zm00039ab324780, Zm00039ab352580, Zm00039ab374400, Zm00039ab045080, Zm00039ab412380

Identifier: PWY-2161
Pathway class: Folate Biosynthesis
Evidence in the reference record: experimental

Summary (from the reference record of this pathway):
General background: Folates act as carriers of one-carbon units in bacterial, mammalian and plant tissues and have been found central to the biosynthesis of various elemental compounds, including glycine, methionine, formylmethionine, thymidylate, pantothenate and purine nucleotides [PMID 11337394]. Polyglutamylation of folates up to seven glutamates appears to be crucial since the turnover rate of those compounds is markedly increased [PMID 9190084] and meets the high demands for folates as observed in plants [PMID 11960743]. The turnover of polyglutamylated folates is realized in various pathways (see folate polyglutamylation II) ensuring the recycling and interconversion of those at high costs produced metabolites. The broad variety of folates biosynthesized in tetrahydrofolate biosynthesis II or folate transformations II form the substrates for the polyglutamylation (this pathway) and the pathway transforming the various folate species (see folate transformations I). About the pathway: Polyglutamylation probably takes place after the reduction step of dihydrofoalate to tetrahydrofolate inclusive the subsequent conversion of related derivatives. The addition of glutamate residues to folate occurs via γ-carboxy-links that represent a specific bond which cannot be cleaved by peptidases or proteases specific for α-carboxyl-linked peptide bonds and require the catalytic specificity of gamma-glutamyl hydrolase. The serine hydroxymethyltransferase converts 5,10-methylene-THF to tetrahydrofolate and possesses also a second catalytic activity converting 5,10-methenyl-tetrahydrofolate to 5-formyl-tetrahydrofolate in the presence of glycine [PMID 2201683] [PMID 1536856]. In the next reaction(s) folylpolyglutamate synthase catalyzes the stepwise formation of polyglutamates from various folates [PMID 11752472] which range from terahydrofolate polyglutamates over N10formyl-tetrahydrofolates to 5,10-methylene-tetrahydrofolates. The intermediary step of the reversible formation of N10formyl-tetrahydrofolate from tetrahydrofolate is carried out by formate-tetrahydrofolate ligase (syn. 10-formyl-THF synthetase) which has been demonstrated to possess a monofunctional activity in plants in contrast to the trifunctional complex in other eucaryotes [PMID 1644815] [PMID 12668769].
